# Homologous recombination - Nitrosococcus wardiae
KEGG pathway nwr03440
Organism: Nitrosococcus wardiae (Prokaryotes > Bacteria > other Gammaproteobacteria > Nitrosococcus)
Derived from the reference map by orthology, which does not show that the pathway is active here.
Class: Genetic Information Processing > Replication and repair

Homologous recombination (HR) is essential for the accurate repair of DNA double-strand breaks (DSBs), potentially lethal lesions. HR takes place in the late S-G2 phase of the cell cycle and involves the generation of a single-stranded region of DNA, followed by strand invasion, formation of a Holliday junction, DNA synthesis using the intact strand as a template, branch migration and resolution. It is investigated that RecA/Rad51 family proteins play a central role. The breast cancer susceptibility protein Brca2 and the RecQ helicase BLM (Bloom syndrome mutated) are tumor suppressors that maintain genome integrity, at least in part, through HR.

## Genes
* recJ (E3U44_18805): single-stranded-DNA-specific exonuclease RecJ [K07462; EC 3.1.-.-]
* ssb (E3U44_03535): single-stranded DNA-binding protein [K03111]
* recF (E3U44_04095): DNA replication/repair protein RecF [K03629]
* recO (E3U44_09435): DNA repair protein RecO [K03584]
* recR (E3U44_03105): recombination protein RecR [K06187]
* recA (E3U44_17595): recombinase RecA [K03553]
* polA (E3U44_07335): DNA polymerase I [K02335; EC 2.7.7.7]
* ruvA (E3U44_05275): Holliday junction branch migration protein RuvA [K03550]
* ruvB (E3U44_05280): Holliday junction branch migration DNA helicase RuvB [K03551; EC 5.6.2.4]
* E3U44_15935: AAA family ATPase [K03551; EC 5.6.2.4]
* ruvC (E3U44_05270): crossover junction endodeoxyribonuclease RuvC [K01159; EC 3.1.21.10]
* recG (E3U44_00510): ATP-dependent DNA helicase RecG [K03655; EC 5.6.2.4]
* E3U44_00550: transcriptional regulator [K03655; EC 5.6.2.4]
* E3U44_12855: ATP-dependent RecD-like DNA helicase [K03581; EC 3.1.11.5]
* dnaE (E3U44_10485): DNA polymerase III subunit alpha [K02337; EC 2.7.7.7]
* dnaN (E3U44_04100): DNA polymerase III subunit beta [K02338; EC 2.7.7.7]
* E3U44_03095: DNA polymerase III subunit gamma/tau [K02343; EC 2.7.7.7]
* E3U44_01510: DNA polymerase III subunit delta [K02340; EC 2.7.7.7]
* E3U44_13545: DNA polymerase III subunit delta' [K02341; EC 2.7.7.7]
* dnaQ (E3U44_06930): DNA polymerase III subunit epsilon [K02342; EC 2.7.7.7]
* E3U44_14040: DNA polymerase III subunit chi [K02339; EC 2.7.7.7]
* E3U44_04015: primosomal protein N' [K04066; EC 5.6.2.4]
